# Cc05_g16290 targets

Organism: Coffea canephora
Source: PlantRegMap
Method: promoter scan with the factor's binding motif, no further support

Genes with the motif in their promoter (1321):
Cc03_g11390, Cc00_g28410, Cc05_g00480, Cc02_g08490, Cc02_g07000, Cc02_g28020, Cc04_g09630, Cc00_g18160, Cc02_g21610, Cc05_g04580, Cc00_g02330, Cc02_g00450, Cc04_g00770, Cc08_g17020, Cc01_g11500, Cc03_g09770, Cc07_g14770, Cc08_g06110, Cc05_g04020, Cc07_g00760, Cc04_g01700, Cc06_g11410, Cc05_g15530, Cc07_g01860, Cc02_g03520,
Cc01_g11790, Cc02_g14430, Cc03_g05120, Cc10_g16230, Cc11_g02970, Cc00_g20920, Cc02_g26830, Cc02_g05540, Cc07_g00470, Cc00_g05520, Cc03_g10140, Cc03_g10260, Cc08_g10830, Cc00_g29920, Cc06_g06120, Cc02_g35880, Cc02_g04400, Cc04_g11430, Cc02_g27100, Cc07_g11600, Cc07_g16580, Cc03_g03360, Cc11_g07150, Cc02_g14840, Cc06_g21620,
Cc08_g16900, Cc00_g27890, Cc02_g05090, Cc11_g08660, Cc02_g22730, Cc02_g37490, Cc00_g10680, Cc10_g11380, Cc04_g07480, Cc00_g13220, Cc06_g19690, Cc04_g11860, Cc04_g02180, Cc02_g23190, Cc03_g11040, Cc10_g11910, Cc00_g00160, Cc07_g05760, Cc11_g12750, Cc04_g05530, Cc05_g09400, Cc07_g06140, Cc06_g04020, Cc00_g21190, Cc10_g14650,
Cc02_g19060, Cc02_g03390, Cc10_g10000, Cc11_g08610, Cc01_g08270, Cc06_g12510, Cc09_g03020, Cc06_g06260, Cc05_g08120, Cc04_g01560, Cc00_g15130, Cc08_g14110, Cc01_g21280, Cc03_g01560, Cc08_g10910, Cc00_g00930, Cc04_g05210, Cc11_g15740, Cc07_g20330, Cc07_g04660, Cc05_g12970, Cc01_g11800, Cc03_g09170, Cc01_g11560, Cc00_g07260,
Cc03_g02470, Cc02_g08630, Cc00_g18480, Cc02_g13600, Cc08_g02590, Cc01_g10790, Cc00_g28920, Cc07_g02630, Cc08_g16030, Cc00_g06780, Cc04_g05550, Cc05_g12810, Cc05_g05730, Cc02_g01670, Cc02_g17960, Cc08_g05990, Cc01_g16960, Cc00_g20750, Cc00_g29070, Cc01_g10980, Cc01_g08530, Cc02_g03220, Cc08_g02880, Cc03_g00210, Cc02_g31920,
Cc05_g10230, Cc10_g02690, Cc06_g18610, Cc03_g00280, Cc03_g15220, Cc09_g07190, Cc02_g37330, Cc01_g18840, Cc02_g08470, Cc07_g16050, Cc10_g12430, Cc07_g15560, Cc02_g32070, Cc07_g01150, Cc01_g15560, Cc05_g09200, Cc03_g04710, Cc06_g10380, Cc00_g05350, Cc11_g05210, Cc07_g17490, Cc05_g09280, Cc01_g16610, Cc10_g16330, Cc06_g09680,
Cc05_g13200, Cc08_g06360, Cc03_g01960, Cc08_g09370, Cc07_g06510, Cc04_g14580, Cc02_g25580, Cc01_g06200, Cc05_g01870, Cc05_g15890, Cc10_g07390, Cc02_g34120, Cc03_g04250, Cc02_g27810, Cc09_g08670, Cc00_g15900, Cc08_g00250, Cc01_g20890, Cc07_g08210, Cc00_g23420, Cc03_g14440, Cc02_g17370, Cc02_g23630, Cc10_g02060, Cc06_g18320,
Cc09_g01000, Cc04_g01530, Cc01_g09290, Cc02_g28440, Cc09_g00230, Cc04_g09070, Cc00_g04410, Cc04_g01120, Cc02_g11340, Cc02_g19020, Cc00_g22600, Cc02_g19940, Cc08_g03510, Cc06_g22220, Cc01_g14010, Cc00_g08450, Cc03_g02620, Cc08_g02190, Cc08_g15070, Cc02_g00180, Cc00_g14120, Cc02_g18360, Cc07_g05940, Cc00_g34060, Cc11_g00060,
Cc02_g15030, Cc02_g25270, Cc02_g05500, Cc06_g22850, Cc02_g06460, Cc10_g14400, Cc11_g12120, Cc01_g11860, Cc07_g20440, Cc04_g13340, Cc11_g00130, Cc02_g26290, Cc04_g05000, Cc07_g06260, Cc05_g03790, Cc00_g08300, Cc01_g01470, Cc02_g16700, Cc02_g18550, Cc09_g09180, Cc06_g10570, Cc09_g00590, Cc06_g16090, Cc06_g02950, Cc01_g13890,
Cc07_g08130, Cc00_g12370, Cc05_g10110, Cc11_g14400, Cc07_g13540, Cc02_g00760, Cc11_g15050, Cc08_g01700, Cc07_g14060, Cc06_g01590, Cc07_g14040, Cc02_g26890, Cc08_g09740, Cc02_g24380, Cc04_g12210, Cc02_g38550, Cc07_g17850, Cc08_g05890, Cc05_g12170, Cc11_g10030, Cc08_g13480, Cc04_g00160, Cc02_g17630, Cc02_g24030, Cc02_g38190,
Cc00_g15790, Cc02_g16380, Cc11_g14830, Cc03_g05920, Cc05_g04620, Cc08_g09520, Cc02_g18970, Cc06_g15460, Cc05_g15050, Cc00_g00290, Cc06_g19490, Cc00_g05810, Cc05_g03820, Cc10_g13340, Cc05_g00830, Cc04_g03550, Cc07_g19520, Cc01_g20480, Cc01_g06920, Cc01_g03610, Cc05_g08390, Cc00_g00600, Cc00_g19350, Cc06_g03690, Cc02_g35790,
Cc04_g08310, Cc08_g05840, Cc02_g33100, Cc04_g14420, Cc09_g02030, Cc02_g03130, Cc06_g10550, Cc07_g16950, Cc05_g05700, Cc10_g12170, Cc02_g39990, Cc04_g10060, Cc01_g12380, Cc00_g24100, Cc06_g00250, Cc10_g02300, Cc10_g07290, Cc05_g03840, Cc10_g08280, Cc08_g16990, Cc05_g12640, Cc11_g07290, Cc11_g03100, Cc11_g08820, Cc06_g09830,
Cc05_g04150, Cc00_g31460, Cc00_g15250, Cc06_g14440, Cc04_g04220, Cc01_g19320, Cc02_g32430, Cc05_g10590, Cc01_g03380, Cc07_g14150, Cc11_g08210, Cc01_g18720, Cc03_g10200, Cc04_g10670, Cc00_g17080, Cc10_g15780, Cc02_g18150, Cc11_g05460, Cc11_g16180, Cc11_g08730, Cc08_g00310, Cc02_g16860, Cc06_g05960, Cc08_g02270, Cc11_g03420,
Cc04_g05660, Cc02_g07930, Cc11_g06950, Cc09_g03180, Cc02_g19740, Cc07_g02730, Cc11_g02980, Cc01_g17010, Cc10_g06170, Cc02_g02570, Cc02_g16270, Cc10_g16220, Cc01_g05330, Cc05_g12950, Cc06_g08230, Cc05_g13310, Cc03_g00450, Cc06_g13370, Cc03_g02510, Cc06_g03960, Cc00_g12090, Cc00_g13270, Cc04_g06900, Cc11_g01520, Cc00_g26120,
Cc00_g02260, Cc07_g02560, Cc02_g08200, Cc06_g12760, Cc02_g26870, Cc09_g02110, Cc00_g21260, Cc00_g03940, Cc05_g02920, Cc02_g04410, Cc07_g19010, Cc03_g15800, Cc02_g33810, Cc08_g09860, Cc10_g08240, Cc10_g16080, Cc05_g09380, Cc01_g01450, Cc02_g11290, Cc08_g01780, Cc02_g24630, Cc11_g16840, Cc05_g13430, Cc11_g06480, Cc05_g14440,
Cc04_g11640, Cc03_g08480, Cc03_g08850, Cc02_g23450, Cc01_g00220, Cc01_g05310, Cc00_g25660, Cc00_g18910, Cc08_g10940, Cc03_g00460, Cc08_g01310, Cc07_g19850, Cc01_g03230, Cc02_g13030, Cc05_g07610, Cc02_g34740, Cc08_g07000, Cc04_g14800, Cc04_g14500, Cc05_g01450, Cc10_g02940, Cc07_g18180, Cc02_g27960, Cc10_g00690, Cc10_g15990,
Cc03_g08490, Cc08_g06800, Cc07_g06270, Cc07_g16270, Cc08_g15040, Cc04_g05340, Cc03_g09880, Cc02_g27140, Cc08_g02990, Cc07_g16210, Cc01_g10800, Cc01_g12050, Cc09_g08990, Cc08_g14820, Cc03_g11360, Cc03_g01750, Cc00_g28960, Cc02_g35330, Cc00_g35000, Cc01_g21620, Cc08_g16440, Cc00_g08750, Cc06_g13160, Cc07_g20120, Cc04_g02590,
Cc06_g10120, Cc07_g15750, Cc07_g03130, Cc08_g04980, Cc09_g07360, Cc03_g06870, Cc04_g15250, Cc07_g12880, Cc11_g15210, Cc00_g15480, Cc01_g19220, Cc09_g10580, Cc01_g11360, Cc02_g06280, Cc07_g14600, Cc11_g17340, Cc02_g13620, Cc02_g27500, Cc09_g00610, Cc02_g14220, Cc08_g00840, Cc03_g09320, Cc10_g14950, Cc08_g14900, Cc10_g02650,
Cc10_g02780, Cc02_g07220, Cc01_g19400, Cc01_g05820, Cc00_g11780, Cc02_g36850, Cc09_g07710, Cc02_g06170, Cc04_g04250, Cc02_g07390, Cc02_g05550, Cc10_g09780, Cc02_g30850, Cc05_g14330, Cc00_g10260, Cc03_g03660, Cc04_g05700, Cc02_g05160, Cc07_g11010, Cc04_g08220, Cc07_g18320, Cc05_g10690, Cc03_g01320, Cc10_g14050, Cc03_g09040,
Cc05_g09790, Cc04_g07840, Cc06_g20390, Cc05_g04110, Cc02_g11180, Cc02_g25310, Cc08_g04950, Cc06_g00690, Cc11_g06520, Cc00_g15120, Cc11_g16780, Cc09_g02700, Cc00_g10050, Cc03_g11900, Cc02_g34510, Cc11_g13430, Cc04_g02840, Cc07_g10080, Cc11_g09660, Cc08_g16410, Cc06_g23870, Cc00_g15950, Cc02_g06890, Cc06_g06390, Cc02_g33200,
Cc00_g35090, Cc06_g18780, Cc08_g16150, Cc00_g01670, Cc03_g11000, Cc05_g07440, Cc02_g32280, Cc02_g21120, Cc02_g13280, Cc01_g11620, Cc07_g12600, Cc00_g34020, Cc02_g11600, Cc07_g03790, Cc01_g10050, Cc07_g02340, Cc02_g37820, Cc06_g02730, Cc00_g25970, Cc01_g11020, Cc10_g06650, Cc07_g11360, Cc02_g35720, Cc08_g02290, Cc08_g14190,
Cc03_g02520, Cc06_g20510, Cc06_g00840, Cc04_g09620, Cc02_g23760, Cc06_g07930, Cc11_g08520, Cc03_g01090, Cc03_g00750, Cc05_g11720, Cc07_g05320, Cc08_g00600, Cc10_g11070, Cc01_g18700, Cc06_g14910, Cc05_g03040, Cc11_g17260, Cc01_g07410, Cc00_g07490, Cc03_g14030, Cc04_g12110, Cc01_g19480, Cc02_g06330, Cc02_g28520, Cc06_g07310,
Cc05_g02900, Cc06_g01880, Cc07_g08790, Cc11_g03740, Cc04_g09080, Cc00_g27110, Cc07_g19040, Cc00_g02970, Cc07_g18670, Cc10_g11490, Cc00_g12840, Cc08_g13780, Cc06_g08590, Cc01_g09630, Cc00_g23540, Cc06_g09630, Cc00_g11750, Cc02_g02360, Cc00_g34310, Cc07_g14360, Cc05_g14130, Cc01_g08690, Cc05_g10060, Cc04_g07280, Cc02_g29070,
Cc01_g06240, Cc11_g02770, Cc06_g06980, Cc00_g19830, Cc00_g21720, Cc06_g22120, Cc07_g08800, Cc11_g13260, Cc02_g31000, Cc02_g15700, Cc03_g00650, Cc11_g10620, Cc01_g05390, Cc00_g31390, Cc00_g07820, Cc08_g05200, Cc03_g07940, Cc01_g16710, Cc07_g03250, Cc04_g06300, Cc07_g06280, Cc07_g08820, Cc09_g01210, Cc03_g09890, Cc00_g06430,
Cc02_g15540, Cc09_g06410, Cc08_g11790, Cc08_g08020, Cc06_g20580, Cc10_g01380, Cc01_g12930, Cc07_g19630, Cc05_g11790, Cc08_g11900, Cc05_g13590, Cc00_g24230, Cc00_g00190, Cc02_g13700, Cc06_g07960, Cc11_g01240, Cc06_g10710, Cc06_g13130, Cc02_g27820, Cc03_g02050, Cc03_g05910, Cc11_g05990, Cc07_g16070, Cc03_g04930, Cc01_g03210,
Cc00_g06600, Cc09_g08390, Cc00_g27270, Cc02_g09080, Cc06_g09860, Cc02_g14400, Cc07_g12610, Cc05_g06160, Cc02_g05980, Cc02_g14100, Cc11_g08620, Cc04_g02600, Cc08_g12720, Cc00_g10150, Cc04_g03780, Cc01_g12590, Cc00_g02770, Cc04_g11920, Cc00_g33960, Cc10_g10580, Cc11_g16420, Cc03_g09190, Cc03_g09390, Cc09_g06980, Cc02_g17020,
Cc07_g15110, Cc02_g06820, Cc02_g10830, Cc03_g06970, Cc06_g09740, Cc07_g18740, Cc05_g14590, Cc01_g05990, Cc08_g07580, Cc04_g15920, Cc08_g15680, Cc01_g17610, Cc00_g02910, Cc07_g19220, Cc06_g02970, Cc02_g30250, Cc00_g31960, Cc07_g07840, Cc11_g16630, Cc00_g26170, Cc04_g10530, Cc02_g37110, Cc05_g11820, Cc10_g01610, Cc02_g13830,
Cc00_g26770, Cc08_g06500, Cc02_g34050, Cc06_g06020, Cc10_g04220, Cc00_g10930, Cc02_g38120, Cc02_g18840, Cc11_g06330, Cc05_g11430, Cc08_g03860, Cc06_g01390, Cc02_g24780, Cc11_g08160, Cc06_g06630, Cc03_g07580, Cc03_g13790, Cc11_g14000, Cc07_g05020, Cc02_g16950, Cc11_g16680, Cc02_g30360, Cc00_g02240, Cc05_g03350, Cc08_g13880,
Cc03_g13660, Cc11_g11470, Cc06_g06180, Cc02_g18660, Cc07_g06050, Cc11_g17180, Cc03_g11020, Cc10_g09710, Cc10_g14920, Cc10_g07120, Cc02_g34610, Cc00_g33950, Cc11_g03570, Cc00_g00310, Cc05_g14370, Cc08_g00900, Cc03_g05170, Cc06_g11540, Cc00_g30550, Cc03_g00660, Cc02_g38130, Cc01_g07770, Cc06_g13380, Cc00_g31950, Cc07_g04550,
Cc00_g08090, Cc11_g13170, Cc07_g03550, Cc05_g05000, Cc00_g13550, Cc08_g07630, Cc07_g10520, Cc07_g01790, Cc06_g13550, Cc01_g15360, Cc06_g20010, Cc02_g12670, Cc02_g32660, Cc02_g34850, Cc02_g05990, Cc03_g11550, Cc08_g02320, Cc03_g11890, Cc07_g15730, Cc09_g07480, Cc00_g10210, Cc10_g09790, Cc03_g03080, Cc02_g00530, Cc07_g18120,
Cc05_g15930, Cc06_g08090, Cc00_g03740, Cc02_g03290, Cc10_g05430, Cc06_g00620, Cc00_g13450, Cc01_g20550, Cc07_g01530, Cc09_g03620, Cc02_g18960, Cc02_g19540, Cc03_g02460, Cc04_g04550, Cc02_g10640, Cc06_g22950, Cc00_g32000, Cc02_g25690, Cc06_g06900, Cc01_g21220, Cc05_g02940, Cc09_g00400, Cc00_g33080, Cc06_g15600, Cc08_g11400,
Cc02_g20620, Cc07_g14120, Cc08_g09200, Cc00_g00460, Cc02_g39420, Cc07_g04060, Cc10_g02450, Cc01_g01560, Cc02_g26880, Cc02_g18270, Cc00_g13130, Cc10_g14430, Cc04_g15430, Cc00_g24250, Cc05_g03860, Cc01_g13970, Cc10_g15430, Cc08_g12020, Cc01_g01230, Cc04_g07870, Cc07_g13490, Cc02_g09400, Cc11_g10560, Cc06_g06070, Cc00_g01980,
Cc05_g11960, Cc02_g33240, Cc04_g04700, Cc08_g15960, Cc02_g20300, Cc08_g11830, Cc00_g23160, Cc08_g02790, Cc06_g00820, Cc09_g03590, Cc00_g14110, Cc05_g15740, Cc06_g05970, Cc04_g10950, Cc07_g03760, Cc05_g03520, Cc02_g02130, Cc07_g06950, Cc00_g10850, Cc07_g03920, Cc04_g15930, Cc04_g05940, Cc08_g16960, Cc01_g07440, Cc00_g11760,
Cc07_g14760, Cc06_g01970, Cc06_g00190, Cc00_g33800, Cc02_g35650, Cc03_g12140, Cc06_g22520, Cc11_g16130, Cc02_g20770, Cc08_g05820, Cc07_g16770, Cc09_g02740, Cc02_g36240, Cc10_g15520, Cc00_g24070, Cc02_g19200, Cc08_g12480, Cc05_g02910, Cc04_g09560, Cc10_g12190, Cc09_g02780, Cc04_g09590, Cc06_g07920, Cc02_g05930, Cc00_g08510,
Cc10_g15960, Cc04_g13280, Cc00_g21880, Cc03_g14080, Cc02_g38270, Cc02_g37700, Cc11_g13640, Cc08_g10340, Cc05_g13820, Cc07_g05280, Cc02_g07470, Cc01_g03860, Cc00_g15540, Cc00_g35410, Cc06_g21740, Cc11_g08830, Cc02_g05390, Cc09_g08650, Cc00_g01020, Cc02_g16220, Cc04_g06260, Cc02_g29650, Cc07_g15770, Cc03_g09180, Cc09_g10300,
Cc08_g02870, Cc02_g20920, Cc04_g12460, Cc05_g02680, Cc01_g17140, Cc07_g09620, Cc07_g14830, Cc11_g06580, Cc06_g15560, Cc04_g04370, Cc02_g18540, Cc07_g02490, Cc11_g06050, Cc01_g21690, Cc04_g03930, Cc01_g10890, Cc01_g09460, Cc06_g09650, Cc10_g08810, Cc00_g04170, Cc11_g11980, Cc01_g08580, Cc04_g08210, Cc04_g07410, Cc06_g23520,
Cc09_g06120, Cc08_g00130, Cc09_g00830, Cc05_g02890, Cc03_g06810, Cc03_g09870, Cc08_g16840, Cc02_g16320, Cc05_g01890, Cc03_g08290, Cc09_g04580, Cc02_g30430, Cc04_g14160, Cc02_g32220, Cc07_g10790, Cc07_g11140, Cc01_g10030, Cc01_g09780, Cc08_g02940, Cc00_g25830, Cc02_g21410, Cc03_g07590, Cc04_g09130, Cc07_g20160, Cc10_g15580,
Cc01_g09340, Cc01_g08800, Cc05_g06230, Cc02_g34860, Cc02_g24640, Cc10_g05290, Cc02_g00810, Cc01_g11770, Cc10_g13490, Cc02_g35830, Cc06_g02300, Cc11_g05350, Cc04_g13450, Cc08_g01100, Cc11_g14030, Cc02_g24060, Cc06_g19740, Cc01_g06050, Cc05_g00610, Cc05_g00400, Cc07_g00620, Cc04_g11910, Cc04_g05770, Cc11_g13320, Cc07_g07550,
Cc02_g36310, Cc06_g08260, Cc02_g19800, Cc02_g39090, Cc01_g11940, Cc01_g19610, Cc07_g12870, Cc02_g32190, Cc05_g03510, Cc04_g07170, Cc01_g08420, Cc11_g11990, Cc02_g04920, Cc03_g02420, Cc07_g16010, Cc03_g03710, Cc08_g15600, Cc09_g02500, Cc11_g16670, Cc11_g07130, Cc06_g07410, Cc10_g16120, Cc07_g12260, Cc10_g05410, Cc00_g29310,
Cc08_g03080, Cc04_g02880, Cc02_g08480, Cc10_g15010, Cc02_g09550, Cc11_g14960, Cc06_g22110, Cc06_g05370, Cc04_g06890, Cc04_g10550, Cc06_g02640, Cc07_g06160, Cc09_g01730, Cc04_g11020, Cc08_g01000, Cc05_g15520, Cc04_g09990, Cc10_g04900, Cc02_g23100, Cc08_g00680, Cc08_g15500, Cc05_g09740, Cc08_g06430, Cc10_g16400, Cc02_g23060,
Cc02_g23050, Cc10_g06780, Cc01_g04430, Cc10_g14110, Cc01_g17880, Cc08_g03100, Cc03_g00590, Cc06_g09230, Cc02_g27260, Cc09_g06950, Cc06_g12170, Cc05_g03490, Cc05_g03800, Cc05_g14480, Cc07_g11770, Cc06_g03880, Cc08_g10720, Cc09_g07220, Cc02_g24100, Cc05_g07030, Cc07_g12090, Cc08_g03360, Cc10_g06500, Cc07_g05790, Cc07_g19780,
Cc02_g22400, Cc02_g38570, Cc02_g24920, Cc08_g11680, Cc02_g05040, Cc07_g11940, Cc03_g07650, Cc09_g05280, Cc02_g04770, Cc10_g14190, Cc07_g13220, Cc09_g02070, Cc03_g04730, Cc02_g05920, Cc02_g16920, Cc02_g35360, Cc01_g12220, Cc06_g13220, Cc10_g09470, Cc07_g17320, Cc02_g32700, Cc06_g12630, Cc06_g01670, Cc08_g11240, Cc02_g18710,
Cc09_g05070, Cc11_g13620, Cc09_g03230, Cc09_g03270, Cc10_g11940, Cc01_g02140, Cc05_g01640, Cc02_g14830, Cc06_g02820, Cc05_g16480, Cc10_g03870, Cc04_g11410, Cc06_g15240, Cc02_g10500, Cc03_g10550, Cc00_g14960, Cc00_g33570, Cc07_g09540, Cc02_g37340, Cc02_g19910, Cc07_g11680, Cc05_g05430, Cc06_g13100, Cc03_g14980, Cc10_g14530,
Cc04_g13300, Cc04_g03770, Cc02_g23020, Cc05_g13360, Cc02_g05820, Cc09_g00710, Cc10_g05460, Cc04_g12700, Cc02_g13010, Cc05_g12530, Cc02_g34250, Cc11_g15260, Cc00_g35630, Cc00_g07970, Cc06_g07830, Cc00_g28460, Cc06_g01870, Cc00_g32210, Cc04_g13550, Cc10_g05490, Cc10_g06570, Cc10_g10870, Cc04_g07680, Cc02_g03050, Cc00_g15920,
Cc04_g11320, Cc00_g32610, Cc03_g13730, Cc02_g21040, Cc03_g11920, Cc00_g35970, Cc10_g00200, Cc07_g04210, Cc00_g19020, Cc10_g02840, Cc01_g11370, Cc01_g12170, Cc02_g39390, Cc04_g01920, Cc07_g11820, Cc02_g24040, Cc05_g01460, Cc03_g07110, Cc08_g02820, Cc05_g09930, Cc08_g04010, Cc02_g12890, Cc04_g08000, Cc02_g20110, Cc10_g15450,
Cc02_g19710, Cc01_g21090, Cc05_g07130, Cc02_g38150, Cc08_g16620, Cc06_g06790, Cc09_g07540, Cc07_g15190, Cc04_g15040, Cc04_g01460, Cc07_g13140, Cc04_g12450, Cc02_g38280, Cc04_g02360, Cc00_g22870, Cc00_g10100, Cc00_g09320, Cc00_g21110, Cc04_g00740, Cc04_g11450, Cc02_g38380, Cc07_g15470, Cc02_g02150, Cc08_g16200, Cc08_g05670,
Cc10_g06820, Cc05_g00630, Cc06_g00340, Cc00_g02950, Cc05_g00460, Cc01_g09370, Cc07_g05950, Cc07_g16710, Cc01_g00490, Cc10_g04140, Cc02_g29560, Cc10_g14100, Cc11_g03900, Cc11_g15910, Cc11_g16880, Cc01_g11230, Cc01_g17300, Cc00_g24620, Cc01_g07000, Cc00_g32590, Cc06_g15880, Cc06_g01070, Cc05_g13720, Cc11_g02230, Cc07_g14900,
Cc00_g08340, Cc08_g16320, Cc11_g02210, Cc06_g04330, Cc02_g31890, Cc08_g06030, Cc02_g24050, Cc06_g17570, Cc08_g07590, Cc02_g07990, Cc01_g06370, Cc05_g00970, Cc06_g20780, Cc06_g21560, Cc09_g06990, Cc02_g15320, Cc03_g11540, Cc02_g24390, Cc02_g03320, Cc00_g16980, Cc09_g01150, Cc08_g00200, Cc06_g11390, Cc10_g03570, Cc05_g10970,
Cc09_g06170, Cc00_g22010, Cc00_g31190, Cc01_g12580, Cc00_g01000, Cc02_g19010, Cc04_g07340, Cc02_g06190, Cc04_g01950, Cc06_g00850, Cc02_g33150, Cc06_g15680, Cc00_g08960, Cc00_g25170, Cc10_g12810, Cc07_g09000, Cc01_g05360, Cc07_g04430, Cc07_g18300, Cc01_g19930, Cc00_g17980, Cc01_g08910, Cc06_g15060, Cc00_g19900, Cc07_g18720,
Cc05_g13510, Cc03_g09740, Cc00_g21700, Cc06_g05330, Cc09_g10150, Cc11_g05490, Cc11_g01300, Cc05_g11030, Cc10_g09450, Cc07_g07120, Cc00_g20020, Cc01_g16540, Cc11_g05630, Cc01_g13120, Cc02_g24580, Cc00_g07630, Cc00_g07740, Cc01_g19710, Cc03_g07310, Cc06_g17670, Cc03_g07820, Cc04_g05090, Cc02_g30190, Cc00_g23480, Cc04_g08020,
Cc01_g11300, Cc03_g04360, Cc02_g25590, Cc01_g00800, Cc02_g22290, Cc00_g13350, Cc05_g00180, Cc08_g08030, Cc03_g10210, Cc11_g13920, Cc06_g22420, Cc04_g13780, Cc04_g07440, Cc02_g29230, Cc03_g09590, Cc00_g08100, Cc11_g13490, Cc06_g23610, Cc06_g15830, Cc09_g06710, Cc10_g15630, Cc07_g01120, Cc06_g22620, Cc08_g07640, Cc10_g08090,
Cc11_g09850, Cc04_g07890, Cc06_g08760, Cc07_g17680, Cc02_g06620, Cc09_g00760, Cc10_g12670, Cc07_g11060, Cc04_g06840, Cc02_g19270, Cc00_g12460, Cc05_g09250, Cc05_g15560, Cc00_g03550, Cc03_g08310, Cc07_g03990, Cc02_g03440, Cc05_g14290, Cc02_g15010, Cc10_g06010, Cc05_g11930, Cc00_g05940, Cc01_g19560, Cc03_g07060, Cc01_g04560,
Cc07_g14810, Cc06_g13520, Cc01_g02520, Cc00_g20370, Cc06_g18400, Cc06_g07280, Cc07_g13130, Cc00_g19230, Cc01_g16760, Cc05_g08380, Cc02_g37870, Cc01_g02670, Cc07_g18580, Cc07_g21360, Cc08_g03340, Cc00_g03460, Cc02_g27070, Cc10_g09240, Cc00_g02490, Cc02_g23410, Cc05_g10120
